Thiamine diphosphate biosynthesis in Devosia elaeis

Class: Cofactor biosynthesis. Proteins placed by automatic annotation (unreviewed entries).

Sub-pathway: 4-methyl-5-(2-phosphoethyl)-thiazole from 5-(2-hydroxyethyl)-4-methylthiazole
Step 1 of 1: hydroxyethylthiazole kinase (EC 2.7.1.50). Genes: thiM (A3840_02570, A0A178I3T5)
  5-(2-hydroxyethyl)-4-methylthiazole + ATP = 4-methyl-5-(2-phosphooxyethyl)-thiazole + ADP + H(+) [RHEA:24212]

Sub-pathway: thiamine phosphate from 4-amino-2-methyl-5-diphosphomethylpyrimidine and 4-methyl-5-(2-phosphoethyl)-thiazole
Step 1 of 1: thiamine phosphate synthase (EC 2.5.1.3). Genes: thiE (A3840_02565, A0A178I3S0)
  2-(2-carboxy-4-methylthiazol-5-yl)ethyl phosphate + 4-amino-2-methyl-5-(diphosphooxymethyl)pyrimidine + 2 H(+) = thiamine phosphate + CO2 + diphosphate [RHEA:47848]
  2-[(2R,5Z)-2-carboxy-4-methylthiazol-5(2H)-ylidene]ethyl phosphate + 4-amino-2-methyl-5-(diphosphooxymethyl)pyrimidine + 2 H(+) = thiamine phosphate + CO2 + diphosphate [RHEA:47844]
  4-methyl-5-(2-phosphooxyethyl)-thiazole + 4-amino-2-methyl-5-(diphosphooxymethyl)pyrimidine + H(+) = thiamine phosphate + diphosphate [RHEA:22328]

Not placed at a step:
Other members. Genes: A3840_01150 (A0A178I3Y0), A3840_00910 (A0A178I4D1), A3840_02560 (A0A178I5I2)
